Pyridoxine 5'-phosphate biosynthesis in Toxostoma redivivum

Class: Cofactor biosynthesis. Proteins placed by automatic annotation (unreviewed entries).

Sub-pathway: pyridoxine 5'-phosphate from D-erythrose 4-phosphate
Step 3 of 5: phosphoserine transaminase (EC 2.6.1.52). Genes: Psat1 (TOXRED_R01379, A0A7K5IXH2)
  O-phospho-L-serine + 2-oxoglutarate = 3-phosphooxypyruvate + L-glutamate [RHEA:14329]
